Carbohydrate-active enzymes of one genome, by CAZy family (locus or protein name [GenBank protein]).
Glycoside Hydrolases (GH) in 49 proteins; GlycosylTransferases (GT) in 39 proteins; Carbohydrate Esterases (CE) in 6 proteins; Carbohydrate-Binding Modules (CBM) in 10 proteins

GH1
  I3W_10175 [AWJ48833.1]
  I3W_18390 [AWJ50320.1]
  I3W_17340 [AWJ52057.1]
  I3W_23340 [AWJ51217.1]
GH2
  I3W_03030 (LacZ) [AWJ47553.1]
  I3W_19740 [AWJ50564.1]
  I3W_10955 [AWJ48975.1]
GH3
  I3W_14390 [AWJ49599.1]
  I3W_07695 [AWJ48403.1]
GH4
  I3W_25565 [AWJ51609.1]
  I3W_11605 [AWJ49095.1]
GH8
  I3W_22110 [AWJ50992.1]
GH13
  I3W_26740 (TreC) [AWJ51799.1]
  I3W_12735 [AWJ49304.1]
  I3W_22380 [AWJ51040.1]
  I3W_09110 [AWJ48643.1]
GH23
  I3W_16680 [AWJ50016.1]
  I3W_18795 [AWJ50395.1]
  I3W_08060 [AWJ48467.1]
  I3W_27400 [AWJ51918.1]
GH23+CBM50+CBM50
  I3W_02370 [AWJ47437.1]
GH24
  I3W_04175 [AWJ47765.1]
  I3W_14175 [AWJ49561.1]
  I3W_10440 [AWJ48881.1]
  I3W_07010 [AWJ48276.1]
GH25
  I3W_13895 [AWJ49511.1]
GH31
  I3W_22965 [AWJ51149.1]
GH32
  I3W_15515 [AWJ49807.1]
GH37
  I3W_08080 (TreA) [AWJ48471.1]
  I3W_22040 (TreF) [AWJ50981.1]
GH38
  I3W_12355 [AWJ49236.1]
  I3W_05285 [AWJ47966.1]
GH63
  I3W_19760 [AWJ50568.1]
GH65
  I3W_09145 [AWJ48650.1]
GH73
  I3W_07565 (FlgJ) [AWJ48377.1]
GH77
  I3W_21480 [AWJ50876.1]
GH102
  I3W_17870 [AWJ50232.1]
GH103
  I3W_17265 [AWJ50116.1]
GH186
  I3W_07400 (MdoG) [AWJ51974.1]
  I3W_09530 (MdoD) [AWJ48723.1]
GHnc
  I3W_18090 [AWJ50269.1]
  I3W_00030 [AWJ47040.1]
  I3W_22375 [AWJ51039.1]
  I3W_07645 [AWJ48393.1]
GT2
  I3W_13665 [AWJ49468.1]
  I3W_13685 [AWJ49472.1]
  I3W_15025 [AWJ49714.1]
  I3W_13540 [AWJ49443.1]
  I3W_22655 [AWJ51091.1]
  I3W_13585 [AWJ49452.1]
  I3W_07405 [AWJ48346.1]
  I3W_03130 [AWJ47570.1]
  I3W_07265 (PgaC) [AWJ48322.1]
GT4
  I3W_22720 [AWJ51104.1]
  I3W_22695 [AWJ51099.1]
  I3W_13640 (WcaI) [AWJ49463.1]
  I3W_13565 [AWJ49448.1]
  I3W_13610 (WcaL) [AWJ49457.1]
  I3W_13575 [AWJ49450.1]
GT5
  I3W_21555 [AWJ50890.1]
GT8
  I3W_22710 [AWJ51102.1]
  I3W_22700 [AWJ51100.1]
GT9
  I3W_22685 [AWJ51097.1]
  I3W_22725 [AWJ51105.1]
  I3W_22680 [AWJ51096.1]
GT19
  I3W_02210 [AWJ47412.1]
GT20
  I3W_12570 [AWJ49275.1]
GT26
  I3W_23740 [AWJ51286.1]
GT28
  I3W_01725 (MurG) [AWJ47319.1]
GT30
  I3W_22730 [AWJ51106.1]
GT35
  I3W_21485 [AWJ50877.1]
  I3W_21550 [AWJ50889.1]
GT51
  I3W_20445 [AWJ50691.1]
  I3W_02040 (MrcB) [AWJ47379.1]
  I3W_16480 [AWJ49977.1]
  I3W_21360 [AWJ50857.1]
GT56
  I3W_23730 [AWJ51284.1]
GT83
  I3W_15040 [AWJ49717.1]
GT119
  I3W_01720 [AWJ47318.1]
  I3W_04795 [AWJ47881.1]
GT120
  I3W_23735 [AWJ51285.1]
GT121
  I3W_22690 [AWJ51098.1]
GTnc
  I3W_13675 (WcaC) [AWJ49470.1]
CE4+GH153
  I3W_07270 [AWJ48323.1]
CE8
  I3W_05510 [AWJ48001.1]
CE9
  I3W_05005 [AWJ47915.1]
  I3W_20075 (NagA) [AWJ50622.1]
CE11
  I3W_01755 (LpxC) [AWJ47325.1]
CEnc
  I3W_26910 [AWJ51829.1]
CBM34+GH13
  I3W_12305 [AWJ49227.1]
  I3W_03340 [AWJ47609.1]
CBM48+GH13
  I3W_21565 [AWJ50892.1]
  I3W_21570 [AWJ50893.1]
CBM50
  I3W_18200 [AWJ50282.1]
  I3W_17505 [AWJ50161.1]
  I3W_17090 [AWJ50086.1]
  I3W_12365 [AWJ49238.1]
CBM69
  I3W_12335 [AWJ49232.1]

This is Escherichia coli O43 str. RM10042.